Fatty Acid Metabolism in Thermanaeromonas toyohensis ToBE
Subsystem of EMBL GEMs Thermanaeromonas toyohensis ToBE, a genome-scale metabolic model of Thermanaeromonas toyohensis ToBE. It holds 4 reactions.
The model file names no subsystems; reactions are grouped by the subsystem or pathway that their identifiers have in BiGG, VMH, KEGG or MetaCyc, so a group may be only a fragment of its pathway.

- ATP + 7 CoA + 6 FAD + 6 H2O + 6 NAD+ + Tetradecanoate (n-C14:0) -> 7 Acetyl-CoA + AMP + 6 FADH2 + 6 H+ + 6 NADH + Diphosphate in the cytosol. Fatty acid oxidation (tetradecanoate), no gene assigned.
- ATP + 9 CoA + 7 FAD + 8 H2O + 8 NAD+ + Octadecenoate (n-C18:1) -> 9 Acetyl-CoA + AMP + 7 FADH2 + 8 H+ + 8 NADH + Diphosphate in the cytosol. FAO10, no gene assigned.
- H2O + Phosphatidylethanolamine (dioctadecanoyl, n-C18:0) -> 2-Acyl-sn-glycero-3-phosphoethanolamine (n-C18:0) + H+ + Octadecanoate (n-C18:0) in the cytosol. PLIPA1E180 (EC 3.1.1.32), no gene assigned.
- ATP + 9 CoA + 8 FAD + 8 H2O + 8 NAD+ + Octadecanoate (n-C18:0) -> 9 Acetyl-CoA + AMP + 8 FADH2 + 8 H+ + 8 NADH + Diphosphate in the cytosol. Fatty acid oxidation (octadecanoate), no gene assigned.